7-cyano-7-deazaguanine biosynthesis in Sphingomonas palmae

Class: Purine metabolism. Proteins placed by automatic annotation (unreviewed entries).

Member: 7-carboxy-7-deazaguanine synthase (EC 4.3.99.3). Genes: queE (SAMN05216382_1295, A0A1H7LRQ3)
  6-carboxy-5,6,7,8-tetrahydropterin + H(+) = 7-carboxy-7-carbaguanine + NH4(+) [RHEA:27974]
Member: 7-cyano-7-deazaguanine synthase (EC 6.3.4.20). Genes: queC (SAMN05216382_1296, A0A1H7LR89)
  7-carboxy-7-carbaguanine + NH4(+) + 2 ATP = 7-cyano-7-carbaguanine + 2 AMP + 2 diphosphate + 2 H(+) [RHEA:27982]
